# Vesicle trafficking > Golgi-ER retrograde trafficking > Coat protein I (COPI) coatomer machinery > coat protein complex > cargo adaptor F-subcomplex > subunit gamma

Organism: Oryza sativa ssp. indica
Source: MapMan bin assignment (PLAZA 5.0)

Genes assigned to this bin (2):
- OsR498G0305492100.01
- OsR498G0713703300.01

Identifier: 22.2.1.1.4.2
Parent bin: Vesicle trafficking > Golgi-ER retrograde trafficking > Coat protein I (COPI) coatomer machinery > coat protein complex > cargo adaptor F-subcomplex
